Threonine and Lysine Metabolism in Afipia felis ATCC 53690
Subsystem of EMBL GEMs Afipia felis ATCC 53690, a genome-scale metabolic model of Afipia felis ATCC 53690. It holds 13 reactions and 17 genes.
The model file names no subsystems; reactions are grouped by the subsystem or pathway that their identifiers have in BiGG, VMH, KEGG or MetaCyc, so a group may be only a fragment of its pathway.

reaction | equation | compartment | EC | gene rule | PMID
ASPK: Aspartate kinase | L-Aspartate + ATP ⇌ 4-Phospho-L-aspartate + ADP | cytosol | 2.7.2.4 | WP_002718214.1 | -
ASAD: Aspartate-semialdehyde dehydrogenase | L-Aspartate 4-semialdehyde + NADP+ + Phosphate ⇌ 4-Phospho-L-aspartate + H+ + NADPH | cytosol | 1.2.1.11 | WP_002717956.1 | -
ATHRDHr: L-allo-threonine dehydrogenase | L-Allo-threonine + NADP+ ⇌ L-2-Amino-3-oxobutanoate + H+ + NADPH | cytosol | 1.1.1.381 | WP_002715346.1 or WP_002717214.1 | -
HSDy: Homoserine dehydrogenase (NADPH) | L-Homoserine + NADP+ ⇌ L-Aspartate 4-semialdehyde + H+ + NADPH | cytosol | 1.1.1.3 | WP_002716027.1 | -
DHDPS: Dihydrodipicolinate synthase | L-Aspartate 4-semialdehyde + Pyruvate → 2,3-Dihydrodipicolinate + H+ + 2 H2O | cytosol | - | WP_002715538.1 | -
DHDPRy: Dihydrodipicolinate reductase (NADPH) | 2,3-Dihydrodipicolinate + H+ + NADPH → NADP+ + 2,3,4,5-Tetrahydrodipicolinate | cytosol | 1.3.1.26 | WP_002717763.1 | -
THDPS: Tetrahydrodipicolinate succinylase | H2O + Succinyl-CoA + 2,3,4,5-Tetrahydrodipicolinate → CoA + N-Succinyl-2-L-amino-6-oxoheptanedioate | cytosol | 2.3.1.117 | WP_002718322.1 | -
SDPTA: Succinyldiaminopimelate transaminase | 2-Oxoglutarate + N-Succinyl-LL-2,6-diaminoheptanedioate ⇌ L-Glutamate + N-Succinyl-2-L-amino-6-oxoheptanedioate | cytosol | 2.6.1.17 | WP_002716197.1 or WP_002717420.1 or WP_002717824.1 | -
HSK: Homoserine kinase | ATP + L-Homoserine → ADP + H+ + O-Phospho-L-homoserine | cytosol | 2.7.1.39 | WP_002717160.1 | -
THRS: Threonine synthase | H2O + O-Phospho-L-homoserine → Phosphate + L-Threonine | cytosol | 4.2.3.1 | WP_002717382.1 | -
SDPDS: Succinyl-diaminopimelate desuccinylase | H2O + N-Succinyl-LL-2,6-diaminoheptanedioate → LL-2,6-Diaminoheptanedioate + Succinate | cytosol | 3.5.1.18 | WP_002717258.1 or WP_002718321.1 | -
DAPE: Diaminopimelate epimerase | LL-2,6-Diaminoheptanedioate ⇌ Meso-2,6-Diaminoheptanedioate | cytosol | 5.1.1.7 | WP_002717973.1 | -
DAPDC: Diaminopimelate decarboxylase | Meso-2,6-Diaminoheptanedioate + H+ → CO2 + L-Lysine | cytosol | 4.1.1.20 | WP_002718438.1 | -